Drug metabolism - cytochrome P450 in unclassified Lachnospiraceae (metagenomic species pangenome msp_1121)
Subsystem of Gut microbiome atlas model msp_1121, a genome-scale metabolic model of unclassified Lachnospiraceae (metagenomic species pangenome msp_1121). It holds 3 reactions.
The model file names no subsystems; reactions are grouped by the subsystem or pathway that their identifiers have in BiGG, VMH, KEGG or MetaCyc, so a group may be only a fragment of its pathway.

1. alcophosphamide:NAD+ oxidoreductase, EC 1.1.1.1
   NADH + H+ + Aldophosphamide <=> NAD + Alcophosphamide  (cytosol)

2. 2-phenyl-1,3-propanediol monocarbamate:NAD+ oxidoreductase, EC 1.1.1.1
   NADH + H+ + 3-Carbamoyl-2-phenylpropionaldehyde => NAD + 2-Phenyl-1,3-propanediol monocarbamate  (cytosol)

3. 4-hydroxy-5-phenyltetrahydro-1,3-oxazin-2-one:NAD+ oxidoreductase, EC 1.1.1.1
   NADH + H+ + 5-Phenyl-1,3-oxazinane-2,4-dione => NAD + 4-Hydroxy-5-phenyltetrahydro-1,3-oxazin-2-one  (cytosol)